# LOC106298352 targets (part 1 of 3)

Organism: Brassica oleracea
Source: PlantRegMap

Genes with the motif in their promoter (4600):
LOC106292165, LOC106292166, LOC106292187, LOC106292189, LOC106292209, LOC106292230, LOC106292233, LOC106292234, LOC106292236, LOC106292238, LOC106292245, LOC106292252, LOC106292257, LOC106292259, LOC106292260, LOC106292291, LOC106292368, LOC106292369, LOC106292371, LOC106292375, LOC106292381, LOC106292400, LOC106292420, LOC106292425, LOC106292438,
LOC106292462, LOC106292464, LOC106292468, LOC106292474, LOC106292478, LOC106292487, LOC106292507, LOC106292512, LOC106292527, LOC106292533, LOC106292540, LOC106292543, LOC106292555, LOC106292556, LOC106292563, LOC106292566, LOC106292578, LOC106292587, LOC106292608, LOC106292630, LOC106292633, LOC106292636, LOC106292648, LOC106292654, LOC106292662,
LOC106292665, LOC106292678, LOC106292684, LOC106292693, LOC106292703, LOC106292704, LOC106292713, LOC106292718, LOC106292733, LOC106292744, LOC106292749, LOC106292756, LOC106292758, LOC106292784, LOC106292790, LOC106292812, LOC106292822, LOC106292852, LOC106292859, LOC106292874, LOC106292877, LOC106292886, LOC106292897, LOC106292911, LOC106292918,
LOC106292922, LOC106292951, LOC106292952, LOC106292957, LOC106292980, LOC106293009, LOC106293024, LOC106293038, LOC106293044, LOC106293047, LOC106293054, LOC106293065, LOC106293069, LOC106293074, LOC106293082, LOC106293105, LOC106293134, LOC106293139, LOC106293180, LOC106293189, LOC106293196, LOC106293199, LOC106293234, LOC106293256, LOC106293261,
LOC106293290, LOC106293292, LOC106293319, LOC106293366, LOC106293393, LOC106293409, LOC106293416, LOC106293429, LOC106293445, LOC106293461, LOC106293468, LOC106293470, LOC106293477, LOC106293499, LOC106293505, LOC106293512, LOC106293514, LOC106293536, LOC106293538, LOC106293544, LOC106293569, LOC106293591, LOC106293604, LOC106293607, LOC106293630,
LOC106293640, LOC106293645, LOC106293671, LOC106293682, LOC106293709, LOC106293710, LOC106293732, LOC106293733, LOC106293734, LOC106293746, LOC106293775, LOC106293791, LOC106293792, LOC106293793, LOC106293802, LOC106293807, LOC106293814, LOC106293826, LOC106293828, LOC106293850, LOC106293876, LOC106293899, LOC106293900, LOC106293905, LOC106293917,
LOC106293922, LOC106293930, LOC106293951, LOC106293957, LOC106293973, LOC106293989, LOC106293990, LOC106294008, LOC106294023, LOC106294033, LOC106294044, LOC106294062, LOC106294080, LOC106294085, LOC106294098, LOC106294159, LOC106294180, LOC106294192, LOC106294193, LOC106294200, LOC106294227, LOC106294240, LOC106294241, LOC106294247, LOC106294253,
LOC106294273, LOC106294275, LOC106294282, LOC106294286, LOC106294292, LOC106294293, LOC106294324, LOC106294325, LOC106294331, LOC106294334, LOC106294347, LOC106294351, LOC106294352, LOC106294360, LOC106294366, LOC106294372, LOC106294402, LOC106294422, LOC106294440, LOC106294441, LOC106294446, LOC106294448, LOC106294476, LOC106294488, LOC106294489,
LOC106294490, LOC106294504, LOC106294505, LOC106294513, LOC106294536, LOC106294542, LOC106294593, LOC106294603, LOC106294604, LOC106294605, LOC106294607, LOC106294613, LOC106294615, LOC106294635, LOC106294637, LOC106294679, LOC106294680, LOC106294688, LOC106294707, LOC106294722, LOC106294728, LOC106294753, LOC106294784, LOC106294787, LOC106294791,
LOC106294792, LOC106294798, LOC106294818, LOC106294819, LOC106294840, LOC106294846, LOC106294853, LOC106294892, LOC106294921, LOC106294941, LOC106294942, LOC106294951, LOC106294955, LOC106294966, LOC106294991, LOC106295006, LOC106295009, LOC106295016, LOC106295023, LOC106295024, LOC106295025, LOC106295040, LOC106295041, LOC106295049, LOC106295051,
LOC106295061, LOC106295110, LOC106295113, LOC106295151, LOC106295155, LOC106295164, LOC106295172, LOC106295181, LOC106295192, LOC106295204, LOC106295248, LOC106295263, LOC106295269, LOC106295276, LOC106295277, LOC106295281, LOC106295328, LOC106295332, LOC106295343, LOC106295350, LOC106295372, LOC106295374, LOC106295380, LOC106295382, LOC106295390,
LOC106295408, LOC106295413, LOC106295450, LOC106295457, LOC106295474, LOC106295478, LOC106295498, LOC106295504, LOC106295505, LOC106295518, LOC106295519, LOC106295522, LOC106295544, LOC106295545, LOC106295559, LOC106295562, LOC106295583, LOC106295595, LOC106295609, LOC106295641, LOC106295661, LOC106295670, LOC106295686, LOC106295695, LOC106295712,
LOC106295715, LOC106295717, LOC106295720, LOC106295725, LOC106295731, LOC106295743, LOC106295744, LOC106295758, LOC106295759, LOC106295761, LOC106295775, LOC106295787, LOC106295849, LOC106295852, LOC106295854, LOC106295857, LOC106295864, LOC106295887, LOC106295893, LOC106295927, LOC106295947, LOC106295964, LOC106295969, LOC106295980, LOC106295997,
LOC106296001, LOC106296010, LOC106296038, LOC106296053, LOC106296073, LOC106296076, LOC106296080, LOC106296110, LOC106296131, LOC106296142, LOC106296172, LOC106296197, LOC106296224, LOC106296235, LOC106296247, LOC106296254, LOC106296260, LOC106296273, LOC106296308, LOC106296320, LOC106296327, LOC106296346, LOC106296353, LOC106296357, LOC106296358,
LOC106296360, LOC106296366, LOC106296374, LOC106296376, LOC106296379, LOC106296390, LOC106296402, LOC106296405, LOC106296410, LOC106296414, LOC106296430, LOC106296435, LOC106296441, LOC106296448, LOC106296449, LOC106296461, LOC106296473, LOC106296505, LOC106296514, LOC106296532, LOC106296549, LOC106296554, LOC106296559, LOC106296580, LOC106296581,
LOC106296609, LOC106296617, LOC106296623, LOC106296631, LOC106296634, LOC106296653, LOC106296671, LOC106296672, LOC106296676, LOC106296680, LOC106296683, LOC106296687, LOC106296692, LOC106296702, LOC106296705, LOC106296708, LOC106296713, LOC106296718, LOC106296719, LOC106296730, LOC106296732, LOC106296771, LOC106296789, LOC106296806, LOC106296809,
LOC106296810, LOC106296812, LOC106296846, LOC106296848, LOC106296871, LOC106296873, LOC106296897, LOC106296901, LOC106296905, LOC106296930, LOC106296934, LOC106296949, LOC106296978, LOC106296980, LOC106297002, LOC106297009, LOC106297010, LOC106297027, LOC106297042, LOC106297047, LOC106297049, LOC106297076, LOC106297082, LOC106297100, LOC106297129,
LOC106297130, LOC106297160, LOC106297194, LOC106297209, LOC106297239, LOC106297251, LOC106297253, LOC106297261, LOC106297284, LOC106297286, LOC106297288, LOC106297293, LOC106297302, LOC106297323, LOC106297325, LOC106297330, LOC106297331, LOC106297341, LOC106297351, LOC106297352, LOC106297353, LOC106297357, LOC106297358, LOC106297382, LOC106297391,
LOC106297403, LOC106297415, LOC106297425, LOC106297443, LOC106297470, LOC106297489, LOC106297508, LOC106297511, LOC106297522, LOC106297528, LOC106297540, LOC106297541, LOC106297546, LOC106297568, LOC106297570, LOC106297582, LOC106297589, LOC106297598, LOC106297613, LOC106297615, LOC106297654, LOC106297658, LOC106297659, LOC106297683, LOC106297693,
LOC106297701, LOC106297708, LOC106297710, LOC106297724, LOC106297738, LOC106297741, LOC106297746, LOC106297748, LOC106297750, LOC106297758, LOC106297760, LOC106297761, LOC106297769, LOC106297780, LOC106297792, LOC106297798, LOC106297805, LOC106297812, LOC106297820, LOC106297827, LOC106297828, LOC106297839, LOC106297852, LOC106297853, LOC106297867,
LOC106297897, LOC106297938, LOC106297939, LOC106297946, LOC106297962, LOC106297966, LOC106297971, LOC106297973, LOC106297985, LOC106297988, LOC106298014, LOC106298037, LOC106298059, LOC106298071, LOC106298072, LOC106298073, LOC106298075, LOC106298103, LOC106298113, LOC106298115, LOC106298121, LOC106298125, LOC106298148, LOC106298153, LOC106298170,
LOC106298187, LOC106298213, LOC106298230, LOC106298256, LOC106298261, LOC106298274, LOC106298279, LOC106298283, LOC106298289, LOC106298301, LOC106298319, LOC106298321, LOC106298339, LOC106298346, LOC106298355, LOC106298361, LOC106298376, LOC106298381, LOC106298391, LOC106298418, LOC106298425, LOC106298435, LOC106298437, LOC106298456, LOC106298476,
LOC106298510, LOC106298515, LOC106298521, LOC106298529, LOC106298539, LOC106298543, LOC106298551, LOC106298560, LOC106298572, LOC106298603, LOC106298607, LOC106298635, LOC106298658, LOC106298675, LOC106298701, LOC106298702, LOC106298706, LOC106298707, LOC106298712, LOC106298718, LOC106298730, LOC106298735, LOC106298746, LOC106298748, LOC106298753,
LOC106298767, LOC106298773, LOC106298798, LOC106298805, LOC106298807, LOC106298815, LOC106298825, LOC106298829, LOC106298876, LOC106298900, LOC106298906, LOC106298934, LOC106298944, LOC106298948, LOC106298982, LOC106298996, LOC106299000, LOC106299035, LOC106299038, LOC106299043, LOC106299046, LOC106299051, LOC106299070, LOC106299130, LOC106299135,
LOC106299142, LOC106299150, LOC106299152, LOC106299154, LOC106299163, LOC106299167, LOC106299169, LOC106299180, LOC106299184, LOC106299192, LOC106299205, LOC106299209, LOC106299232, LOC106299241, LOC106299253, LOC106299264, LOC106299274, LOC106299278, LOC106299318, LOC106299326, LOC106299329, LOC106299351, LOC106299352, LOC106299360, LOC106299395,
LOC106299401, LOC106299423, LOC106299433, LOC106299450, LOC106299468, LOC106299480, LOC106299488, LOC106299508, LOC106299509, LOC106299517, LOC106299550, LOC106299555, LOC106299571, LOC106299574, LOC106299587, LOC106299603, LOC106299605, LOC106299606, LOC106299611, LOC106299660, LOC106299670, LOC106299691, LOC106299694, LOC106299704, LOC106299730,
LOC106299737, LOC106299762, LOC106299765, LOC106299777, LOC106299803, LOC106299810, LOC106299813, LOC106299861, LOC106299878, LOC106299881, LOC106299893, LOC106299896, LOC106299899, LOC106299908, LOC106299928, LOC106299942, LOC106299948, LOC106299962, LOC106299968, LOC106300009, LOC106300015, LOC106300019, LOC106300027, LOC106300033, LOC106300046,
LOC106300047, LOC106300058, LOC106300062, LOC106300074, LOC106300077, LOC106300087, LOC106300093, LOC106300098, LOC106300099, LOC106300117, LOC106300119, LOC106300138, LOC106300144, LOC106300162, LOC106300167, LOC106300190, LOC106300209, LOC106300222, LOC106300244, LOC106300245, LOC106300250, LOC106300260, LOC106300276, LOC106300291, LOC106300304,
LOC106300319, LOC106300325, LOC106300348, LOC106300352, LOC106300353, LOC106300354, LOC106300360, LOC106300369, LOC106300371, LOC106300377, LOC106300381, LOC106300396, LOC106300405, LOC106300410, LOC106300435, LOC106300452, LOC106300453, LOC106300455, LOC106300499, LOC106300509, LOC106300511, LOC106300527, LOC106300530, LOC106300536, LOC106300551,
LOC106300553, LOC106300563, LOC106300568, LOC106300570, LOC106300582, LOC106300585, LOC106300586, LOC106300593, LOC106300612, LOC106300630, LOC106300632, LOC106300683, LOC106300686, LOC106300688, LOC106300698, LOC106300706, LOC106300743, LOC106300751, LOC106300758, LOC106300768, LOC106300770, LOC106300787, LOC106300788, LOC106300790, LOC106300797,
LOC106300811, LOC106300829, LOC106300831, LOC106300841, LOC106300863, LOC106300887, LOC106300910, LOC106300912, LOC106300927, LOC106300933, LOC106300937, LOC106300947, LOC106300955, LOC106300977, LOC106300983, LOC106300990, LOC106300991, LOC106301002, LOC106301012, LOC106301037, LOC106301050, LOC106301064, LOC106301069, LOC106301079, LOC106301096,
LOC106301098, LOC106301109, LOC106301113, LOC106301120, LOC106301121, LOC106301162, LOC106301172, LOC106301177, LOC106301187, LOC106301204, LOC106301215, LOC106301225, LOC106301228, LOC106301233, LOC106301267, LOC106301274, LOC106301307, LOC106301308, LOC106301327, LOC106301385, LOC106301401, LOC106301411, LOC106301415, LOC106301418, LOC106301422,
LOC106301423, LOC106301433, LOC106301441, LOC106301444, LOC106301452, LOC106301527, LOC106301530, LOC106301535, LOC106301540, LOC106301553, LOC106301554, LOC106301558, LOC106301576, LOC106301608, LOC106301623, LOC106301624, LOC106301637, LOC106301639, LOC106301641, LOC106301642, LOC106301643, LOC106301660, LOC106301668, LOC106301674, LOC106301689,
LOC106301699, LOC106301708, LOC106301709, LOC106301714, LOC106301733, LOC106301743, LOC106301759, LOC106301766, LOC106301771, LOC106301780, LOC106301781, LOC106301783, LOC106301785, LOC106301795, LOC106301800, LOC106301841, LOC106301895, LOC106301899, LOC106301911, LOC106301914, LOC106301918, LOC106301920, LOC106301941, LOC106301945, LOC106301951,
LOC106301978, LOC106301982, LOC106301983, LOC106302016, LOC106302017, LOC106302020, LOC106302043, LOC106302060, LOC106302061, LOC106302063, LOC106302066, LOC106302083, LOC106302085, LOC106302101, LOC106302106, LOC106302128, LOC106302145, LOC106302148, LOC106302156, LOC106302171, LOC106302223, LOC106302231, LOC106302240, LOC106302247, LOC106302267,
LOC106302269, LOC106302273, LOC106302311, LOC106302312, LOC106302322, LOC106302327, LOC106302337, LOC106302352, LOC106302353, LOC106302362, LOC106302363, LOC106302367, LOC106302380, LOC106302381, LOC106302386, LOC106302396, LOC106302397, LOC106302416, LOC106302423, LOC106302431, LOC106302434, LOC106302435, LOC106302460, LOC106302462, LOC106302474,
LOC106302537, LOC106302541, LOC106302548, LOC106302560, LOC106302565, LOC106302569, LOC106302572, LOC106302575, LOC106302589, LOC106302621, LOC106302632, LOC106302657, LOC106302658, LOC106302675, LOC106302688, LOC106302696, LOC106302708, LOC106302729, LOC106302751, LOC106302758, LOC106302760, LOC106302765, LOC106302792, LOC106302818, LOC106302820,
LOC106302833, LOC106302865, LOC106302870, LOC106302871, LOC106302872, LOC106302896, LOC106302898, LOC106302907, LOC106302910, LOC106302951, LOC106302953, LOC106302967, LOC106302978, LOC106302979, LOC106302983, LOC106302989, LOC106303029, LOC106303031, LOC106303033, LOC106303048, LOC106303077, LOC106303079, LOC106303118, LOC106303125, LOC106303142,
LOC106303162, LOC106303164, LOC106303169, LOC106303171, LOC106303180, LOC106303190, LOC106303208, LOC106303226, LOC106303236, LOC106303240, LOC106303281, LOC106303306, LOC106303319, LOC106303348, LOC106303349, LOC106303368, LOC106303372, LOC106303386, LOC106303398, LOC106303409, LOC106303427, LOC106303437, LOC106303447, LOC106303452, LOC106303456,
LOC106303464, LOC106303473, LOC106303477, LOC106303508, LOC106303511, LOC106303551, LOC106303553, LOC106303585, LOC106303595, LOC106303602, LOC106303609, LOC106303621, LOC106303631, LOC106303641, LOC106303642, LOC106303645, LOC106303646, LOC106303653, LOC106303655, LOC106303656, LOC106303657, LOC106303659, LOC106303660, LOC106303665, LOC106303666,
LOC106303702, LOC106303709, LOC106303715, LOC106303749, LOC106303754, LOC106303781, LOC106303794, LOC106303797, LOC106303805, LOC106303823, LOC106303825, LOC106303827, LOC106303834, LOC106303858, LOC106303860, LOC106303872, LOC106303876, LOC106303887, LOC106303892, LOC106303899, LOC106303907, LOC106303919, LOC106303922, LOC106303943, LOC106303948,
LOC106303951, LOC106303954, LOC106303964, LOC106304004, LOC106304023, LOC106304039, LOC106304044, LOC106304055, LOC106304056, LOC106304057, LOC106304097, LOC106304103, LOC106304118, LOC106304120, LOC106304123, LOC106304131, LOC106304132, LOC106304140, LOC106304148, LOC106304149, LOC106304196, LOC106304198, LOC106304205, LOC106304225, LOC106304245,
LOC106304246, LOC106304250, LOC106304253, LOC106304254, LOC106304271, LOC106304298, LOC106304314, LOC106304328, LOC106304330, LOC106304338, LOC106304352, LOC106304410, LOC106304457, LOC106304471, LOC106304491, LOC106304502, LOC106304517, LOC106304575, LOC106304582, LOC106304589, LOC106304611, LOC106304617, LOC106304620, LOC106304629, LOC106304645,
LOC106304653, LOC106304655, LOC106304657, LOC106304669, LOC106304682, LOC106304705, LOC106304707, LOC106304712, LOC106304729, LOC106304731, LOC106304757, LOC106304758, LOC106304775, LOC106304816, LOC106304843, LOC106304854, LOC106304866, LOC106304877, LOC106304902, LOC106304906, LOC106304908, LOC106304913, LOC106304915, LOC106304918, LOC106304955,
LOC106304965, LOC106304967, LOC106304974, LOC106304978, LOC106305018, LOC106305029, LOC106305049, LOC106305050, LOC106305061, LOC106305064, LOC106305092, LOC106305093, LOC106305095, LOC106305098, LOC106305107, LOC106305110, LOC106305143, LOC106305145, LOC106305147, LOC106305155, LOC106305156, LOC106305177, LOC106305200, LOC106305208, LOC106305211,
LOC106305217, LOC106305256, LOC106305276, LOC106305277, LOC106305291, LOC106305292, LOC106305315, LOC106305375, LOC106305387, LOC106305394, LOC106305397, LOC106305401, LOC106305417, LOC106305428, LOC106305433, LOC106305450, LOC106305458, LOC106305465, LOC106305472, LOC106305487, LOC106305489, LOC106305505, LOC106305515, LOC106305557, LOC106305566,
LOC106305596, LOC106305598, LOC106305634, LOC106305639, LOC106305649, LOC106305650, LOC106305656, LOC106305688, LOC106305733, LOC106305735, LOC106305737, LOC106305738, LOC106305773, LOC106305803, LOC106305812, LOC106305836, LOC106305844, LOC106305857, LOC106305859, LOC106305866, LOC106305874, LOC106305876, LOC106305893, LOC106305913, LOC106305922,
LOC106305925, LOC106305934, LOC106305938, LOC106305951, LOC106305957, LOC106305962, LOC106305963, LOC106305964, LOC106306002, LOC106306006, LOC106306026, LOC106306033, LOC106306036, LOC106306050, LOC106306059, LOC106306071, LOC106306098, LOC106306101, LOC106306107, LOC106306114, LOC106306117, LOC106306125, LOC106306126, LOC106306128, LOC106306132,
LOC106306168, LOC106306177, LOC106306181, LOC106306210, LOC106306211, LOC106306213, LOC106306216, LOC106306237, LOC106306270, LOC106306277, LOC106306296, LOC106306307, LOC106306310, LOC106306318, LOC106306321, LOC106306355, LOC106306358, LOC106306386, LOC106306406, LOC106306409, LOC106306428, LOC106306435, LOC106306437, LOC106306440, LOC106306459,
LOC106306470, LOC106306498, LOC106306501, LOC106306508, LOC106306524, LOC106306534, LOC106306575, LOC106306588, LOC106306591, LOC106306612, LOC106306631, LOC106306677, LOC106306700, LOC106306703, LOC106306707, LOC106306718, LOC106306748, LOC106306750, LOC106306751, LOC106306752, LOC106306765, LOC106306768, LOC106306779, LOC106306783, LOC106306793,
LOC106306807, LOC106306814, LOC106306833, LOC106306838, LOC106306847, LOC106306858, LOC106306860, LOC106306869, LOC106306874, LOC106306876, LOC106306888, LOC106306892, LOC106306893, LOC106306895, LOC106306904, LOC106306907, LOC106306917, LOC106306929, LOC106306932, LOC106306935, LOC106306936, LOC106306938, LOC106306946, LOC106306955, LOC106306958,
LOC106306978, LOC106306985, LOC106306987, LOC106306995, LOC106307051, LOC106307052, LOC106307055, LOC106307062, LOC106307103, LOC106307105, LOC106307106, LOC106307108, LOC106307112, LOC106307136, LOC106307154, LOC106307161, LOC106307164, LOC106307174, LOC106307192, LOC106307197, LOC106307210, LOC106307216, LOC106307239, LOC106307241, LOC106307251,
LOC106307270, LOC106307287, LOC106307300, LOC106307302, LOC106307318, LOC106307335, LOC106307338, LOC106307341, LOC106307346, LOC106307379, LOC106307401, LOC106307415, LOC106307419, LOC106307420, LOC106307444, LOC106307462, LOC106307468, LOC106307476, LOC106307497, LOC106307509, LOC106307522, LOC106307525, LOC106307539, LOC106307569, LOC106307572,
LOC106307574, LOC106307577, LOC106307579, LOC106307591, LOC106307601, LOC106307645, LOC106307651, LOC106307655, LOC106307678, LOC106307685, LOC106307691, LOC106307707, LOC106307721, LOC106307731, LOC106307744, LOC106307759, LOC106307765, LOC106307775, LOC106307783, LOC106307810, LOC106307838, LOC106307857, LOC106307875, LOC106307876, LOC106307886,
LOC106307904, LOC106307913, LOC106307931, LOC106307945, LOC106307957, LOC106307964, LOC106307990, LOC106307994, LOC106308020, LOC106308025, LOC106308030, LOC106308043, LOC106308062, LOC106308068, LOC106308090, LOC106308102, LOC106308106, LOC106308143, LOC106308151, LOC106308156, LOC106308167, LOC106308209, LOC106308212, LOC106308240, LOC106308245,
LOC106308256, LOC106308272, LOC106308277, LOC106308284, LOC106308285, LOC106308293, LOC106308304, LOC106308310, LOC106308348, LOC106308358, LOC106308366, LOC106308370, LOC106308401, LOC106308409, LOC106308420, LOC106308435, LOC106308449, LOC106308454, LOC106308457, LOC106308469, LOC106308498, LOC106308499, LOC106308507, LOC106308518, LOC106308519,
LOC106308520, LOC106308530, LOC106308533, LOC106308546, LOC106308554, LOC106308559, LOC106308575, LOC106308577, LOC106308595, LOC106308601, LOC106308607, LOC106308610, LOC106308620, LOC106308647, LOC106308657, LOC106308660, LOC106308661, LOC106308663, LOC106308674, LOC106308678, LOC106308682, LOC106308694, LOC106308699, LOC106308702, LOC106308706,
LOC106308708, LOC106308720, LOC106308757, LOC106308778, LOC106308791, LOC106308809, LOC106308818, LOC106308820, LOC106308830, LOC106308854, LOC106308856, LOC106308869, LOC106308880, LOC106308883, LOC106308884, LOC106308896, LOC106308922, LOC106308923, LOC106308926, LOC106308932, LOC106308946, LOC106308973, LOC106308994, LOC106309002, LOC106309012,
LOC106309013, LOC106309029, LOC106309041, LOC106309095, LOC106309108, LOC106309126, LOC106309142, LOC106309145, LOC106309156, LOC106309164, LOC106309199, LOC106309204, LOC106309221, LOC106309223, LOC106309250, LOC106309280, LOC106309281, LOC106309282, LOC106309322, LOC106309329, LOC106309334, LOC106309335, LOC106309351, LOC106309354, LOC106309360,
LOC106309381, LOC106309385, LOC106309392, LOC106309423, LOC106309465, LOC106309468, LOC106309493, LOC106309500, LOC106309528, LOC106309536, LOC106309538, LOC106309567, LOC106309568, LOC106309588, LOC106309599, LOC106309602, LOC106309603, LOC106309635, LOC106309642, LOC106309643, LOC106309647, LOC106309658, LOC106309667, LOC106309669, LOC106309684,
LOC106309701, LOC106309708, LOC106309718, LOC106309735, LOC106309741, LOC106309742, LOC106309765, LOC106309770, LOC106309783, LOC106309791, LOC106309796, LOC106309825, LOC106309828, LOC106309830, LOC106309832, LOC106309835, LOC106309847, LOC106309850, LOC106309854, LOC106309864, LOC106309869, LOC106309876, LOC106309884, LOC106309892, LOC106309894,
LOC106309896, LOC106309915, LOC106309918, LOC106309926, LOC106309930, LOC106309939, LOC106309951, LOC106309955, LOC106309957, LOC106309978, LOC106309988, LOC106309993, LOC106310004, LOC106310015, LOC106310028, LOC106310032, LOC106310033, LOC106310036, LOC106310068, LOC106310069, LOC106310072, LOC106310073, LOC106310101, LOC106310131, LOC106310157
